Glycine, serine and threonine metabolism - Falco rusticolus (gyrfalcon)
KEGG pathway frs00260
Organism: Falco rusticolus (gyrfalcon) (Eukaryotes > Animals > Birds > Falconiformes)
The steps and any description are KEGG's general ones. This genome's genes are matched to them by orthology.
Only part of this genome's gene assignments is listed here.
Class: Metabolism > Amino acid metabolism

Betaine biosynthesis, choline => betaine (module M00555, complete in this genome)
1) Choline => Betaine aldehyde. Choline + Acceptor <=> Betaine aldehyde + Reduced acceptor (R01025, EC 1.1.99.1). Catalysed by choline dehydrogenase: CHDH (119146927).
2) Betaine aldehyde => Betaine. Betaine aldehyde + NAD+ + H2O <=> Betaine + NADH + 2 H+ (R02565, EC 1.2.1.8). Catalysed by aldehyde dehydrogenase family 7 member A1: ALDH7A1 (119141244). Alternatively: Betaine aldehyde + NADP+ + H2O <=> Betaine + NADPH + 2 H+ (R02566, EC 1.2.1.8). Catalysed by aldehyde dehydrogenase family 7 member A1: ALDH7A1.

Creatine pathway (module M00047, complete in this genome)
1) L-Arginine => Guanidinoacetate. L-Arginine + Glycine <=> L-Ornithine + Guanidinoacetate (R00565, EC 2.1.4.1). Catalysed by glycine amidinotransferase: GATM (119151660).
2) Guanidinoacetate => Creatine. S-Adenosyl-L-methionine + Guanidinoacetate <=> S-Adenosyl-L-homocysteine + Creatine (R01883, EC 2.1.1.2). Catalysed by guanidinoacetate N-methyltransferase: GAMT (119146621).
3) Creatine => Phosphocreatine. ATP + Creatine <=> ADP + Phosphocreatine (R01881, EC 2.7.3.2). Catalysed by creatine kinase: CKMT2 (119141902), 119151176, CKB (119151334).
4) Phosphocreatine => Creatinine. Phosphocreatine <=> Creatinine + Orthophosphate (R07420). Non-enzymatic.

Serine biosynthesis, glycerate-3P => serine (module M00020, partly present)
1) 3-Phospho-D-glycerate <=> 3-Phosphonooxypyruvate. Reaction R01513.
2) 3-Phosphonooxypyruvate <=> O-Phospho-L-serine. O-Phospho-L-serine + 2-Oxoglutarate <=> 3-Phosphonooxypyruvate + L-Glutamate (R04173, EC 2.6.1.52). Catalysed by phosphoserine aminotransferase: PSAT1 (119141202).
3) O-Phospho-L-serine => L-Serine. O-Phospho-L-serine + H2O <=> L-Serine + Orthophosphate (R00582, EC 3.1.3.3). Catalysed by phosphoserine phosphatase: PSPH (119142232).

Glycine cleavage system (module M00621, partly present)
1) Glycine + Lipoylprotein => [Protein]-S8-aminomethyldihydrolipoyllysine + CO2. Reaction R03425.
2) [Protein]-S8-aminomethyldihydrolipoyllysine + Tetrahydrofolate <=> Dihydrolipoylprotein + 5,10-Methylenetetrahydrofolate + Ammonia (R04125, EC 2.1.2.10). Catalysed by glycine cleavage system T protein (aminomethyltransferase): AMT (119146979).
3) Dihydrolipoylprotein => Lipoylprotein. Dihydrolipoylprotein + NAD+ <=> Lipoylprotein + NADH + H+ (R03815, EC 1.8.1.4). Catalysed by dihydrolipoyl dehydrogenase: DLD (119149375).
4) From the substrate of step 2: Glycine + Tetrahydrofolate => Ammonia + 5,10-Methylenetetrahydrofolate. Glycine + Tetrahydrofolate + NAD+ <=> 5,10-Methylenetetrahydrofolate + Ammonia + CO2 + NADH + H+ (R01221, EC 1.4.1.27). Catalysed by dihydrolipoyl dehydrogenase: DLD; glycine cleavage system T protein (aminomethyltransferase): AMT; glycine cleavage system H protein: GCSH (119157820).

Betaine metabolism, animals, betaine => glycine (module M00974, partly present)
1) Betaine => N,N-Dimethylglycine. Reaction R02821.
2) N,N-Dimethylglycine => Sarcosine. N,N-Dimethylglycine + Tetrahydrofolate + Electron-transferring flavoprotein <=> Sarcosine + 5,10-Methylenetetrahydrofolate + Reduced electron-transferring flavoprotein (R01565, EC 1.5.8.4). Catalysed by dimethylglycine dehydrogenase: DMGDH (119141057).
3) Sarcosine => Glycine. Sarcosine + Tetrahydrofolate + Electron-transferring flavoprotein <=> Glycine + 5,10-Methylenetetrahydrofolate + Reduced electron-transferring flavoprotein (R00611, EC 1.5.8.3). Catalysed by sarcosine dehydrogenase: SARDH (119153609).

Further reactions
* Sarcosine => Glycine. Sarcosine + H2O + Oxygen <=> Glycine + Formaldehyde + Hydrogen peroxide (R00610, EC 1.5.3.1). Catalysed by sarcosine oxidase / L-pipecolate oxidase: PIPOX (119141313).
* L-Serine => Pyruvate. L-Serine <=> Pyruvate + Ammonia (R00220, EC 4.3.1.19). Catalysed by threonine dehydratase: 119153349.
* L-Serine + L-Homocysteine => L-Cystathionine. L-Serine + L-Homocysteine <=> L-Cystathionine + H2O (R01290, EC 4.2.1.22). Catalysed by cystathionine beta-synthase: 119143223.
* Glycine => Glyoxylate. Glycine + H2O + Oxygen <=> Glyoxylate + Ammonia + Hydrogen peroxide (R00366, EC 1.4.3.3). Catalysed by D-amino-acid oxidase: DAO (119142549).
* Glycine <=> Sarcosine. S-Adenosyl-L-methionine + Glycine <=> S-Adenosyl-L-homocysteine + Sarcosine (R00367, EC 2.1.1.20). Catalysed by glycine N-methyltransferase: GNMT (119155957).
* Glycine <=> L-2-Amino-3-oxobutanoic acid. Acetyl-CoA + Glycine <=> CoA + L-2-Amino-3-oxobutanoic acid (R00371, EC 2.3.1.29). Catalysed by glycine C-acetyltransferase: GCAT (119149044).
* Aminoacetone => Methylglyoxal. Aminoacetone + H2O + Oxygen <=> Methylglyoxal + Ammonia + Hydrogen peroxide (R02529, EC 1.4.3.21). Catalysed by primary-amine oxidase: 119158752, AOC2 (119158754).
* Glycine <=> Glyoxylate. Glycine + 2-Oxoglutarate <=> Glyoxylate + L-Glutamate (R00372, EC 2.6.1.44). Catalysed by alanine-glyoxylate transaminase / (R)-3-amino-2-methylpropionate-pyruvate transaminase: AGXT2 (119141097); alanine-glyoxylate transaminase / serine-glyoxylate transaminase / serine-pyruvate transaminase: AGXT (119156484).
* Glycine => 5-Aminolevulinate. Succinyl-CoA + Glycine <=> 5-Aminolevulinate + CoA + CO2 (R00830, EC 2.3.1.37). Catalysed by 5-aminolevulinate synthase: ALAS1 (119147238).
* L-Threonine => 2-Oxobutanoate. L-Threonine <=> 2-Oxobutanoate + Ammonia (R00996, EC 4.3.1.19). Catalysed by threonine dehydratase: 119153349.
* L-Threonine => L-2-Amino-3-oxobutanoic acid. L-Threonine + NAD+ <=> L-2-Amino-3-oxobutanoic acid + NADH + H+ (R01465, EC 1.1.1.103). Catalysed by threonine 3-dehydrogenase: 119149813.
* L-Serine <=> Hydroxypyruvate. L-Serine + Pyruvate <=> Hydroxypyruvate + L-Alanine (R00585, EC 2.6.1.51). Catalysed by alanine-glyoxylate transaminase / serine-glyoxylate transaminase / serine-pyruvate transaminase: AGXT.
* L-Serine <=> Glycine. L-Serine + Glyoxylate <=> Hydroxypyruvate + Glycine (R00588, EC 2.6.1.45). Catalysed by alanine-glyoxylate transaminase / serine-glyoxylate transaminase / serine-pyruvate transaminase: AGXT.
* L-Serine <=> D-Serine (R00589, EC 5.1.1.18). Catalysed by serine racemase: SRR (119141707).
* D-Serine <=> Pyruvate. D-Serine <=> Pyruvate + Ammonia (R00221, EC 4.3.1.18). Catalysed by D-serine ammonia-lyase: 119147360.
* L-Serine => L-Cysteine. L-Serine + Hydrogen sulfide <=> L-Cysteine + H2O (R00891, EC 4.2.1.22). Catalysed by cystathionine beta-synthase: 119143223.
* D-Glycerate <=> Hydroxypyruvate. D-Glycerate + NAD+ <=> Hydroxypyruvate + NADH + H+ (R01388, EC 1.1.1.81). Catalysed by glyoxylate/hydroxypyruvate reductase: GRHPR (119141484).
* D-Glycerate <=> Hydroxypyruvate. D-Glycerate + NADP+ <=> Hydroxypyruvate + NADPH + H+ (R01392, EC 1.1.1.79, 1.1.1.81). Catalysed by glyoxylate/hydroxypyruvate reductase: GRHPR.
* D-Glycerate => 2-Phospho-D-glycerate. D-Glycerate + ATP <=> 2-Phospho-D-glycerate + ADP (R08572, EC 2.7.1.165). Catalysed by glycerate 2-kinase: GLYCTK (119145861).
* 2-Phospho-D-glycerate <=> 3-Phospho-D-glycerate (R01518, EC 5.4.2.11). Catalysed by 2,3-bisphosphoglycerate-dependent phosphoglycerate mutase: PGAM1 (119154111); bisphosphoglycerate/phosphoglycerate mutase: BPGM (119148044).

Modules complete in this genome
* Creatine pathway (M00047)
* Betaine biosynthesis, choline => betaine (M00555)
